Protein homeostasis > ubiquitin-proteasome system > ubiquitin-fold protein deconjugation
Solanum lycopersicum, MapMan bin assignment (MapMan store resource 539)

Identifier: 19.2.3
Parent bin: Protein homeostasis > ubiquitin-proteasome system
Child terms with annotated genes: Protein homeostasis > ubiquitin-proteasome system > ubiquitin-fold protein deconjugation > ubiquitin deconjugation (40); Protein homeostasis > ubiquitin-proteasome system > ubiquitin-fold protein deconjugation > SUMO deconjugation (8); Protein homeostasis > ubiquitin-proteasome system > ubiquitin-fold protein deconjugation > RUB deconjugation (15); Protein homeostasis > ubiquitin-proteasome system > ubiquitin-fold protein deconjugation > UFM deconjugation (1)

Protein homeostasis > ubiquitin-proteasome system > ubiquitin-fold protein deconjugation > ubiquitin deconjugation (40):
- LOC101243726 (ubiquitin carboxyl-terminal hydrolase 25)
- LOC101245656 (ubiquitin carboxyl-terminal hydrolase 2-like)
- LOC101246751 (ubiquitin carboxyl-terminal hydrolase 5)
- LOC101247350 (ubiquitin carboxyl-terminal hydrolase 18)
- LOC101248175 (OVARIAN TUMOR DOMAIN-containing deubiquitinating enzyme 7)
- LOC101248409 (OVARIAN TUMOR DOMAIN-containing deubiquitinating enzyme 2)
- LOC101248777 (ubiquitin C-terminal hydrolase 12-like)
- LOC101249374 (ubiquitin carboxyl-terminal hydrolase 3)
- LOC101250454 (ubiquitin carboxyl-terminal hydrolase 4)
- LOC101250723 (ubiquitin carboxyl-terminal hydrolase 2)
- LOC101251658 (ubiquitin carboxyl-terminal hydrolase 6)
- LOC101252879 (OVARIAN TUMOR DOMAIN-containing deubiquitinating enzyme 11-like)
- LOC101253195 (OVARIAN TUMOR DOMAIN-containing deubiquitinating enzyme 6)
- LOC101253373 (OVARIAN TUMOR DOMAIN-containing deubiquitinating enzyme 9)
- LOC101253803 (OVARIAN TUMOR DOMAIN-containing deubiquitinating enzyme 11-like)
- LOC101255649 (ubiquitin C-terminal hydrolase 12)
- LOC101256027 (OVARIAN TUMOR DOMAIN-containing deubiquitinating enzyme 3)
- LOC101256108 (ubiquitin carboxyl-terminal hydrolase 15)
- LOC101257506 (ubiquitin carboxyl-terminal hydrolase 24-like)
- LOC101257631 (ubiquitin C-terminal hydrolase 13-like)
- LOC101257760 (ubiquitin carboxyl-terminal hydrolase 4)
- LOC101260074 (ubiquitin carboxyl-terminal hydrolase 9)
- LOC101262018 (ubiquitin carboxyl-terminal hydrolase 8)
- LOC101264762 (ubiquitin carboxyl-terminal hydrolase 2)
- LOC101264788 (OVARIAN TUMOR DOMAIN-containing deubiquitinating enzyme 6)
- LOC101264903 (ubiquitin carboxyl-terminal hydrolase 26)
- LOC101266236 (ubiquitin carboxyl-terminal hydrolase 23)
- LOC101266480 (ubiquitin carboxyl-terminal hydrolase 24-like)
- LOC101266987 (ubiquitin C-terminal hydrolase 12)
- LOC101267016 (OVARIAN TUMOR DOMAIN-containing deubiquitinating enzyme 1)
- LOC101267440 (OVARIAN TUMOR DOMAIN-containing deubiquitinating enzyme 12)
- LOC101268016 (ubiquitin C-terminal hydrolase 22)
- LOC101268896 (ubiquitin carboxyl-terminal hydrolase 3-like)
- Solyc04g051410
- Solyc04g053080
- Solyc04g076210
- Solyc06g073820
- Solyc07g007640
- Solyc11g069810
- Solyc12g096430

Protein homeostasis > ubiquitin-proteasome system > ubiquitin-fold protein deconjugation > SUMO deconjugation (8):
LOC101243669, LOC101254525, LOC101254774, LOC101257806, LOC101261004, LOC101265226, Solyc05g005630, Solyc11g017040

Protein homeostasis > ubiquitin-proteasome system > ubiquitin-fold protein deconjugation > RUB deconjugation (15):
- CSN3 (COP9 signalosome complex subunit 3)
- CSN4 (COP9 signalosome complex subunit 4)
- csn5 (COP9 signalosome complex subunit CSN5)
- LOC101249374 (ubiquitin carboxyl-terminal hydrolase 3)
- LOC101250723 (ubiquitin carboxyl-terminal hydrolase 2)
- LOC101253844 (COP9 signalosome complex subunit 2)
- LOC101256005 (COP9 signalosome complex subunit 5a)
- LOC101258190 (COP9 signalosome complex subunit 7)
- LOC101258397 (COP9 signalosome complex subunit 2)
- LOC101258618 (COP9 signalosome complex subunit 2)
- LOC101259087 (COP9 signalosome complex subunit 6a)
- LOC101263551 (COP9 signalosome complex subunit 8)
- LOC101268896 (ubiquitin carboxyl-terminal hydrolase 3-like)
- Solyc01g091650
- Solyc05g005310

Protein homeostasis > ubiquitin-proteasome system > ubiquitin-fold protein deconjugation > UFM deconjugation (1):
LOC101255383
